Organism: Dysosmobacter welbionis J115, genome GCF_005121165.3 (Clostridia); 3 of 12 orthologous groups of one pathway present.

- MenH, 2-succinyl-6-hydroxy-2,4-cyclohexadiene-1-carboxylate synthase (COG0596; EC 4.2.99.20): EIO64_RS04660 (WP_136890879.1, 243 aa), EIO64_RS16605 (WP_036630827.1, 247 aa), EIO64_RS18050 (WP_119310916.1, 209 aa)
  5-enolpyruvoyl-6-hydroxy-2-succinyl-cyclohex-3-ene-1-carboxylate = (1R,6R)-6-hydroxy-2-succinyl-cyclohexa-2,4-diene-1-carboxylate + pyruvate
- Add, 6-amino-6-deoxyfutalosine deaminase (COG1816; EC 3.5.4.40): EIO64_RS02880 (WP_158629679.1, 335 aa), EIO64_RS11470 (WP_249390659.1, 341 aa), EIO64_RS11475 (WP_136891358.1, 344 aa)
  6-amino-6-deoxyfutalosine + H2O + H(+) = futalosine + NH4(+)
- MtnN, Futalosine hydrolase (COG0775; EC 3.2.2.26): EIO64_RS01670 (WP_119311144.1, 228 aa)
  futalosine + H2O = dehypoxanthine futalosine + hypoxanthine
Not found in this genome: MenF (COG1169), MenD (COG1165), MenC (COG1441), MenE/FadK (COG0318), MenB (COG0447), FadM (COG0824), MenA (COG1575), MqnA (COG1427), MqnD (COG2107)

Pathway or system: Menaquinone biosynthesis.
